A KEGG organism pathway
Organism: Glycocaulis alkaliphilus (Prokaryotes > Bacteria > Alphaproteobacteria > Glycocaulis)
Genes are placed on KEGG's reference pathway by orthology. The organism may not use every step.
Only part of this genome's gene assignments is listed here.

[Genes]
- X907_0676: DNA ligase [K01972; EC 6.5.1.2]
- X907_0799: replicative DNA helicase [K02314; EC 5.6.2.3]
- X907_1144: DNA primase [K02316; EC 2.7.7.101]
- X907_0143: DNA polymerase I [K02335; EC 2.7.7.7]
- X907_1778: DNA polymerase III subunit alpha [K02337; EC 2.7.7.7]
- X907_0615: DNA polymerase III subunit beta [K02338; EC 2.7.7.7]
- X907_0825: DNA polymerase III chi subunit HolC [K02339; EC 2.7.7.7]
- X907_0082: DNA polymerase III subunit delta [K02340; EC 2.7.7.7]
- X907_1524: DNA polymerase IIIsubunit delta' [K02341; EC 2.7.7.7]
- X907_0065: DNA polymerase III subunit epsilon [K02342; EC 2.7.7.7]
- X907_0721: DNA polymerase III subunits gamma and tau [K02343; EC 2.7.7.7]
- X907_1460: single-strand DNA-binding protein [K03111]
- X907_1160: ribonuclease H [K03469; EC 3.1.26.4]
- X907_1979: RNase HII [K03470; EC 3.1.26.4]

This pathway is DNA replication - Glycocaulis alkaliphilus.
KEGG pathway gak03030
Class: Genetic Information Processing > Replication and repair
